Lipid metabolism > sphingolipid biosynthesis > ceramide kinase
Trifolium pratense, MapMan bin assignment (PLAZA 5.0)

Identifier: 5.4.13
Parent bin: Lipid metabolism > sphingolipid biosynthesis

Genes assigned to this bin (1):
- TPR.G12233
